Ectoine biosynthesis in Eoetvoesiella caeni

Class: Amine and polyamine biosynthesis. Proteins placed by automatic annotation (unreviewed entries).

Sub-pathway: L-ectoine from L-aspartate 4-semialdehyde
Step 1 of 3: diaminobutyrate--2-oxoglutarate transaminase (EC 2.6.1.76). Genes: DFR37_12031 (A0A366H055)
  L-2,4-diaminobutanoate + 2-oxoglutarate = L-aspartate 4-semialdehyde + L-glutamate [RHEA:11160]
Step 2 of 3: diaminobutyrate acetyltransferase (EC 2.3.1.178). Genes: ectA (DFR37_12030, A0A366H080)
  L-2,4-diaminobutanoate + acetyl-CoA = (2S)-4-acetamido-2-aminobutanoate + CoA + H(+) [RHEA:16901]
Step 3 of 3: ectoine synthase (EC 4.2.1.108). Genes: ectC (DFR37_12032, A0A366H2V0)
  (2S)-4-acetamido-2-aminobutanoate = L-ectoine + H2O [RHEA:17281]
